S-adenosyl-L-methionine biosynthesis in Crateriforma conspicua

Class: Amino-acid biosynthesis. Proteins placed by automatic annotation (unreviewed entries).

Sub-pathway: S-adenosyl-L-methionine from L-methionine
Step 1 of 1: methionine adenosyltransferase (EC 2.5.1.6). Genes: metK (Pan14r_43100, A0A5C5YAX9)
  L-methionine + ATP + H2O = S-adenosyl-L-methionine + phosphate + diphosphate [RHEA:21080]
